L-arginine degradation via ADI pathway in Goekera deserti

Class: Amino-acid degradation. Proteins placed by automatic annotation (unreviewed entries).

Sub-pathway: carbamoyl phosphate from L-arginine
Step 1 of 2: arginine deiminase (EC 3.5.3.6). Genes: arcA (G1H19_18920, A0A7K3WHS9)
  L-arginine + H2O = L-citrulline + NH4(+) [RHEA:19597]
